Pavir.3NG246100 targets
Panicum virgatum, PlantRegMap

Genes with the motif in their promoter (793):
Pavir.1KG058600, Pavir.1KG060800, Pavir.1KG104400, Pavir.1KG171900, Pavir.1KG177300, Pavir.1KG197800, Pavir.1KG198300, Pavir.1KG214200, Pavir.1KG217100, Pavir.1KG233200, Pavir.1KG235100, Pavir.1KG292600, Pavir.1KG335000, Pavir.1KG346000, Pavir.1KG387300, Pavir.1KG399500, Pavir.1KG403200, Pavir.1KG416500, Pavir.1KG446000, Pavir.1KG446300, Pavir.1KG461200, Pavir.1KG494400, Pavir.1KG503200, Pavir.1KG510100, Pavir.1KG524400,
Pavir.1KG552100, Pavir.1KG552900, Pavir.1NG028500, Pavir.1NG028700, Pavir.1NG029200, Pavir.1NG038700, Pavir.1NG065900, Pavir.1NG084500, Pavir.1NG105800, Pavir.1NG131200, Pavir.1NG153100, Pavir.1NG184700, Pavir.1NG189000, Pavir.1NG200700, Pavir.1NG207200, Pavir.1NG216400, Pavir.1NG229000, Pavir.1NG236800, Pavir.1NG243500, Pavir.1NG257300, Pavir.1NG268200, Pavir.1NG295500, Pavir.1NG298000, Pavir.1NG301300, Pavir.1NG309000,
Pavir.1NG313900, Pavir.1NG351600, Pavir.1NG365900, Pavir.1NG402400, Pavir.1NG422300, Pavir.1NG433400, Pavir.1NG447800, Pavir.1NG453300, Pavir.1NG461500, Pavir.1NG467100, Pavir.1NG478600, Pavir.1NG479500, Pavir.1NG480700, Pavir.1NG491800, Pavir.1NG491900, Pavir.1NG493700, Pavir.1NG509100, Pavir.1NG525800, Pavir.1NG553100, Pavir.2KG038000, Pavir.2KG038300, Pavir.2KG039100, Pavir.2KG039400, Pavir.2KG045000, Pavir.2KG064700,
Pavir.2KG084700, Pavir.2KG086400, Pavir.2KG090700, Pavir.2KG100100, Pavir.2KG102200, Pavir.2KG110200, Pavir.2KG133300, Pavir.2KG133400, Pavir.2KG143600, Pavir.2KG152200, Pavir.2KG192000, Pavir.2KG192200, Pavir.2KG212600, Pavir.2KG254600, Pavir.2KG297600, Pavir.2KG336000, Pavir.2KG337900, Pavir.2KG347200, Pavir.2KG353600, Pavir.2KG359900, Pavir.2KG370000, Pavir.2KG440800, Pavir.2KG478900, Pavir.2KG490300, Pavir.2KG498700,
Pavir.2KG510200, Pavir.2KG514200, Pavir.2KG538000, Pavir.2KG547900, Pavir.2KG561400, Pavir.2KG568900, Pavir.2KG574800, Pavir.2KG576500, Pavir.2KG590500, Pavir.2KG595500, Pavir.2NG007600, Pavir.2NG025800, Pavir.2NG036200, Pavir.2NG036300, Pavir.2NG070200, Pavir.2NG083400, Pavir.2NG100000, Pavir.2NG115700, Pavir.2NG123900, Pavir.2NG128700, Pavir.2NG143800, Pavir.2NG161100, Pavir.2NG170100, Pavir.2NG180800, Pavir.2NG181000,
Pavir.2NG187000, Pavir.2NG225500, Pavir.2NG231400, Pavir.2NG241400, Pavir.2NG250200, Pavir.2NG267300, Pavir.2NG280700, Pavir.2NG282200, Pavir.2NG285600, Pavir.2NG292900, Pavir.2NG296900, Pavir.2NG320400, Pavir.2NG366400, Pavir.2NG391400, Pavir.2NG403000, Pavir.2NG411000, Pavir.2NG434700, Pavir.2NG452200, Pavir.2NG498600, Pavir.2NG503500, Pavir.2NG525600, Pavir.2NG530000, Pavir.2NG534500, Pavir.2NG552700, Pavir.2NG554100,
Pavir.2NG590000, Pavir.2NG603800, Pavir.2NG606700, Pavir.2NG635100, Pavir.2NG646600, Pavir.3KG004100, Pavir.3KG018300, Pavir.3KG022100, Pavir.3KG022200, Pavir.3KG024400, Pavir.3KG029200, Pavir.3KG041000, Pavir.3KG049400, Pavir.3KG078400, Pavir.3KG104800, Pavir.3KG148000, Pavir.3KG156800, Pavir.3KG160400, Pavir.3KG162100, Pavir.3KG176000, Pavir.3KG177800, Pavir.3KG214300, Pavir.3KG215200, Pavir.3KG225700, Pavir.3KG226000,
Pavir.3KG231100, Pavir.3KG277400, Pavir.3KG286300, Pavir.3KG338600, Pavir.3KG339300, Pavir.3KG340300, Pavir.3KG344900, Pavir.3KG358800, Pavir.3KG360800, Pavir.3KG363100, Pavir.3KG372200, Pavir.3KG372300, Pavir.3KG385000, Pavir.3KG409900, Pavir.3KG424900, Pavir.3KG429600, Pavir.3KG436100, Pavir.3KG462900, Pavir.3KG485900, Pavir.3KG487400, Pavir.3KG490000, Pavir.3KG507400, Pavir.3KG517800, Pavir.3KG523500, Pavir.3KG548300,
Pavir.3KG552500, Pavir.3KG559200, Pavir.3KG576900, Pavir.3NG000800, Pavir.3NG004400, Pavir.3NG025500, Pavir.3NG027400, Pavir.3NG034100, Pavir.3NG048400, Pavir.3NG049300, Pavir.3NG055300, Pavir.3NG068800, Pavir.3NG074700, Pavir.3NG079700, Pavir.3NG086000, Pavir.3NG098000, Pavir.3NG103700, Pavir.3NG119700, Pavir.3NG147400, Pavir.3NG169800, Pavir.3NG212700, Pavir.3NG214400, Pavir.3NG222500, Pavir.3NG223500, Pavir.3NG251100,
Pavir.3NG251700, Pavir.3NG253400, Pavir.3NG260200, Pavir.3NG274500, Pavir.3NG282300, Pavir.3NG285900, Pavir.3NG313100, Pavir.3NG329000, Pavir.4KG002600, Pavir.4KG036800, Pavir.4KG041600, Pavir.4KG045100, Pavir.4KG048500, Pavir.4KG053500, Pavir.4KG091500, Pavir.4KG091600, Pavir.4KG105500, Pavir.4KG118100, Pavir.4KG120400, Pavir.4KG130600, Pavir.4KG151300, Pavir.4KG151700, Pavir.4KG165600, Pavir.4KG165700, Pavir.4KG177400,
Pavir.4KG200800, Pavir.4KG201400, Pavir.4KG215800, Pavir.4KG258200, Pavir.4KG261000, Pavir.4KG295000, Pavir.4KG304500, Pavir.4KG326200, Pavir.4KG371500, Pavir.4KG386700, Pavir.4KG399000, Pavir.4KG400400, Pavir.4NG002300, Pavir.4NG009700, Pavir.4NG009900, Pavir.4NG021600, Pavir.4NG032000, Pavir.4NG040500, Pavir.4NG041100, Pavir.4NG062100, Pavir.4NG079900, Pavir.4NG081500, Pavir.4NG093900, Pavir.4NG094200, Pavir.4NG099300,
Pavir.4NG102700, Pavir.4NG103400, Pavir.4NG111000, Pavir.4NG123400, Pavir.4NG132600, Pavir.4NG133600, Pavir.4NG148200, Pavir.4NG154700, Pavir.4NG159700, Pavir.4NG165100, Pavir.4NG165200, Pavir.4NG168700, Pavir.4NG188300, Pavir.4NG189500, Pavir.4NG190100, Pavir.4NG190200, Pavir.4NG203700, Pavir.4NG213800, Pavir.4NG214600, Pavir.4NG215900, Pavir.4NG228100, Pavir.4NG229100, Pavir.4NG237100, Pavir.4NG238300, Pavir.4NG240700,
Pavir.4NG252700, Pavir.4NG281300, Pavir.4NG294300, Pavir.4NG295900, Pavir.4NG296100, Pavir.4NG296200, Pavir.4NG313600, Pavir.4NG337500, Pavir.4NG343700, Pavir.5KG048000, Pavir.5KG057100, Pavir.5KG070300, Pavir.5KG073600, Pavir.5KG121700, Pavir.5KG125900, Pavir.5KG152400, Pavir.5KG161200, Pavir.5KG174100, Pavir.5KG187900, Pavir.5KG189800, Pavir.5KG194400, Pavir.5KG220800, Pavir.5KG232200, Pavir.5KG249100, Pavir.5KG249900,
Pavir.5KG250000, Pavir.5KG256500, Pavir.5KG262900, Pavir.5KG270200, Pavir.5KG274200, Pavir.5KG274300, Pavir.5KG292000, Pavir.5KG316700, Pavir.5KG319000, Pavir.5KG330600, Pavir.5KG339000, Pavir.5KG373700, Pavir.5KG390700, Pavir.5KG397700, Pavir.5KG403400, Pavir.5KG411000, Pavir.5KG442700, Pavir.5KG467100, Pavir.5KG475500, Pavir.5KG477100, Pavir.5KG477500, Pavir.5KG480600, Pavir.5KG495500, Pavir.5KG497800, Pavir.5KG515800,
Pavir.5KG528900, Pavir.5KG544300, Pavir.5KG556300, Pavir.5KG557500, Pavir.5KG567700, Pavir.5KG581400, Pavir.5KG581800, Pavir.5KG625300, Pavir.5KG631600, Pavir.5KG638300, Pavir.5KG643400, Pavir.5KG670100, Pavir.5KG683500, Pavir.5KG685700, Pavir.5KG697200, Pavir.5KG750900, Pavir.5NG004700, Pavir.5NG005300, Pavir.5NG006100, Pavir.5NG022900, Pavir.5NG027700, Pavir.5NG029200, Pavir.5NG040900, Pavir.5NG093300, Pavir.5NG097000,
Pavir.5NG098800, Pavir.5NG121400, Pavir.5NG130200, Pavir.5NG133400, Pavir.5NG169700, Pavir.5NG172600, Pavir.5NG226800, Pavir.5NG268500, Pavir.5NG282400, Pavir.5NG306600, Pavir.5NG309500, Pavir.5NG321700, Pavir.5NG336500, Pavir.5NG348100, Pavir.5NG351300, Pavir.5NG373800, Pavir.5NG385800, Pavir.5NG396200, Pavir.5NG405700, Pavir.5NG421000, Pavir.5NG423900, Pavir.5NG432700, Pavir.5NG435200, Pavir.5NG441600, Pavir.5NG456700,
Pavir.5NG467900, Pavir.5NG479900, Pavir.5NG485600, Pavir.5NG494600, Pavir.5NG497200, Pavir.5NG505000, Pavir.5NG508900, Pavir.5NG517600, Pavir.5NG557000, Pavir.5NG558600, Pavir.5NG577800, Pavir.5NG594500, Pavir.5NG606100, Pavir.5NG628400, Pavir.5NG641600, Pavir.5NG647300, Pavir.5NG647400, Pavir.6KG000200, Pavir.6KG034900, Pavir.6KG040400, Pavir.6KG044200, Pavir.6KG067600, Pavir.6KG067800, Pavir.6KG071800, Pavir.6KG087200,
Pavir.6KG094300, Pavir.6KG100400, Pavir.6KG102300, Pavir.6KG121600, Pavir.6KG138000, Pavir.6KG146400, Pavir.6KG170000, Pavir.6KG182900, Pavir.6KG186500, Pavir.6KG190000, Pavir.6KG198500, Pavir.6KG218300, Pavir.6KG222700, Pavir.6KG237300, Pavir.6KG240900, Pavir.6KG241500, Pavir.6KG245200, Pavir.6KG251600, Pavir.6KG284400, Pavir.6KG299800, Pavir.6KG302700, Pavir.6KG314600, Pavir.6KG318500, Pavir.6KG328700, Pavir.6KG329100,
Pavir.6KG342800, Pavir.6KG352500, Pavir.6KG364000, Pavir.6KG397200, Pavir.6KG404800, Pavir.6NG014700, Pavir.6NG035600, Pavir.6NG085000, Pavir.6NG120000, Pavir.6NG128300, Pavir.6NG131400, Pavir.6NG144900, Pavir.6NG145500, Pavir.6NG147800, Pavir.6NG158600, Pavir.6NG172600, Pavir.6NG188600, Pavir.6NG190100, Pavir.6NG193300, Pavir.6NG205600, Pavir.6NG223400, Pavir.6NG224800, Pavir.6NG237600, Pavir.6NG248800, Pavir.6NG267400,
Pavir.6NG286600, Pavir.6NG328100, Pavir.6NG347600, Pavir.7KG029300, Pavir.7KG058100, Pavir.7KG109900, Pavir.7KG126100, Pavir.7KG134100, Pavir.7KG149800, Pavir.7KG154600, Pavir.7KG158000, Pavir.7KG161200, Pavir.7KG178000, Pavir.7KG179400, Pavir.7KG188400, Pavir.7KG190200, Pavir.7KG200600, Pavir.7KG218700, Pavir.7KG220700, Pavir.7KG221400, Pavir.7KG231000, Pavir.7KG279000, Pavir.7KG294700, Pavir.7KG296100, Pavir.7KG298100,
Pavir.7KG308800, Pavir.7KG339100, Pavir.7KG371600, Pavir.7KG432400, Pavir.7NG005400, Pavir.7NG011600, Pavir.7NG021000, Pavir.7NG021400, Pavir.7NG043900, Pavir.7NG057600, Pavir.7NG059200, Pavir.7NG068000, Pavir.7NG077100, Pavir.7NG084400, Pavir.7NG092800, Pavir.7NG168400, Pavir.7NG180700, Pavir.7NG182800, Pavir.7NG206600, Pavir.7NG211800, Pavir.7NG219000, Pavir.7NG240600, Pavir.7NG245300, Pavir.7NG260800, Pavir.7NG265500,
Pavir.7NG299000, Pavir.7NG303000, Pavir.7NG314400, Pavir.7NG316600, Pavir.7NG323300, Pavir.7NG332900, Pavir.7NG341700, Pavir.7NG343400, Pavir.7NG356800, Pavir.7NG395400, Pavir.7NG412200, Pavir.7NG432000, Pavir.7NG438600, Pavir.7NG438700, Pavir.7NG438900, Pavir.8KG010800, Pavir.8KG022400, Pavir.8KG027300, Pavir.8KG037400, Pavir.8KG049600, Pavir.8KG086000, Pavir.8KG086100, Pavir.8KG086300, Pavir.8KG086600, Pavir.8KG091900,
Pavir.8KG092300, Pavir.8KG111200, Pavir.8KG118400, Pavir.8KG134000, Pavir.8KG161300, Pavir.8KG171600, Pavir.8KG193700, Pavir.8KG194800, Pavir.8KG196100, Pavir.8KG201700, Pavir.8KG216700, Pavir.8KG247700, Pavir.8KG261700, Pavir.8KG273400, Pavir.8KG302300, Pavir.8KG308300, Pavir.8KG312600, Pavir.8KG330900, Pavir.8KG335400, Pavir.8KG343500, Pavir.8KG361700, Pavir.8KG362200, Pavir.8KG376300, Pavir.8KG378600, Pavir.8KG381600,
Pavir.8KG394800, Pavir.8NG036400, Pavir.8NG046000, Pavir.8NG077200, Pavir.8NG082900, Pavir.8NG084300, Pavir.8NG106100, Pavir.8NG113900, Pavir.8NG114400, Pavir.8NG129300, Pavir.8NG140800, Pavir.8NG158600, Pavir.8NG188400, Pavir.8NG206300, Pavir.8NG210900, Pavir.8NG219000, Pavir.8NG231200, Pavir.8NG248800, Pavir.8NG265500, Pavir.8NG266300, Pavir.8NG271900, Pavir.8NG284300, Pavir.8NG324300, Pavir.8NG324800, Pavir.8NG325600,
Pavir.8NG330100, Pavir.8NG334500, Pavir.8NG355100, Pavir.9KG022000, Pavir.9KG025900, Pavir.9KG030900, Pavir.9KG042500, Pavir.9KG045800, Pavir.9KG049700, Pavir.9KG057500, Pavir.9KG058000, Pavir.9KG062800, Pavir.9KG076200, Pavir.9KG079800, Pavir.9KG082600, Pavir.9KG085600, Pavir.9KG087900, Pavir.9KG093900, Pavir.9KG097100, Pavir.9KG099200, Pavir.9KG100100, Pavir.9KG110000, Pavir.9KG130600, Pavir.9KG148100, Pavir.9KG153700,
Pavir.9KG177400, Pavir.9KG187300, Pavir.9KG204200, Pavir.9KG219100, Pavir.9KG221100, Pavir.9KG237900, Pavir.9KG238700, Pavir.9KG240900, Pavir.9KG276500, Pavir.9KG297900, Pavir.9KG304300, Pavir.9KG316500, Pavir.9KG318400, Pavir.9KG319300, Pavir.9KG322600, Pavir.9KG334000, Pavir.9KG339800, Pavir.9KG347700, Pavir.9KG351200, Pavir.9KG354000, Pavir.9KG371700, Pavir.9KG381600, Pavir.9KG382800, Pavir.9KG404900, Pavir.9KG416300,
Pavir.9KG435000, Pavir.9KG438800, Pavir.9KG439700, Pavir.9KG442300, Pavir.9KG455600, Pavir.9KG456900, Pavir.9KG483300, Pavir.9KG490600, Pavir.9KG508300, Pavir.9KG530900, Pavir.9KG531200, Pavir.9KG540300, Pavir.9KG541600, Pavir.9KG553800, Pavir.9KG553900, Pavir.9KG577800, Pavir.9KG587100, Pavir.9KG606300, Pavir.9KG609100, Pavir.9KG631100, Pavir.9NG015700, Pavir.9NG028400, Pavir.9NG030600, Pavir.9NG034000, Pavir.9NG034600,
Pavir.9NG058000, Pavir.9NG060200, Pavir.9NG071600, Pavir.9NG153600, Pavir.9NG157800, Pavir.9NG164600, Pavir.9NG194800, Pavir.9NG215400, Pavir.9NG215500, Pavir.9NG255200, Pavir.9NG267700, Pavir.9NG269900, Pavir.9NG273600, Pavir.9NG279200, Pavir.9NG293100, Pavir.9NG306100, Pavir.9NG316600, Pavir.9NG327400, Pavir.9NG327700, Pavir.9NG328400, Pavir.9NG349500, Pavir.9NG364500, Pavir.9NG415100, Pavir.9NG416800, Pavir.9NG429200,
Pavir.9NG440400, Pavir.9NG450900, Pavir.9NG456800, Pavir.9NG461600, Pavir.9NG469500, Pavir.9NG470900, Pavir.9NG473700, Pavir.9NG485400, Pavir.9NG492100, Pavir.9NG492900, Pavir.9NG502400, Pavir.9NG511200, Pavir.9NG520000, Pavir.9NG533400, Pavir.9NG539400, Pavir.9NG543000, Pavir.9NG555700, Pavir.9NG579500, Pavir.9NG593800, Pavir.9NG599600, Pavir.9NG608100, Pavir.9NG612600, Pavir.9NG621300, Pavir.9NG628800, Pavir.9NG630300,
Pavir.9NG651400, Pavir.9NG654800, Pavir.9NG684000, Pavir.9NG685300, Pavir.9NG692400, Pavir.9NG698500, Pavir.9NG721000, Pavir.9NG731600, Pavir.9NG751400, Pavir.9NG755000, Pavir.9NG755900, Pavir.9NG763600, Pavir.9NG772700, Pavir.9NG777700, Pavir.9NG807000, Pavir.9NG808900, Pavir.9NG830300, Pavir.9NG853900, Pavir.9NG855000, Pavir.J077800, Pavir.J112000, Pavir.J137600, Pavir.J145900, Pavir.J173900, Pavir.J221000,
Pavir.J253800, Pavir.J259600, Pavir.J270700, Pavir.J281600, Pavir.J305700, Pavir.J311700, Pavir.J314400, Pavir.J322900, Pavir.J324700, Pavir.J353200, Pavir.J364500, Pavir.J371100, Pavir.J383600, Pavir.J409600, Pavir.J431100, Pavir.J448600, Pavir.J459400, Pavir.J462300, Pavir.J491100, Pavir.J491300, Pavir.J491400, Pavir.J492900, Pavir.J521300, Pavir.J527400, Pavir.J531400,
Pavir.J547600, Pavir.J597300, Pavir.J605800, Pavir.J606100, Pavir.J609400, Pavir.J624800, Pavir.J636700, Pavir.J642300, Pavir.J643900, Pavir.J668100, Pavir.J677400, Pavir.J680100, Pavir.J692700, Pavir.J706500, Pavir.J706600, Pavir.J754000, Pavir.J755500, Pavir.J787600
